A KEGG organism pathway
Organism: Azospirillum thermophilum (Prokaryotes > Bacteria > Alphaproteobacteria > Azospirillum)
Projected from a reference pathway through KEGG orthologs, so not all of it need apply to this organism.

[Genes]
DEW08_15325: RNA pyrophosphohydrolase [K08311; EC 3.6.1.-]
DEW08_10080: ribonuclease E/G [K08300; EC 3.1.26.12]
DEW08_01950: phosphopyruvate hydratase [K01689; EC 4.2.1.11]
pnp (DEW08_07685): polyribonucleotide nucleotidyltransferase [K00962; EC 2.7.7.8]
rnr (DEW08_14605): ribonuclease R [K12573; EC 3.1.13.1]
rho (DEW08_07045): transcription termination factor Rho [K03628]
DEW08_06040: MBL fold hydrolase [K12574; EC 3.1.-.-]
DEW08_28185: MBL fold hydrolase [K12574; EC 3.1.-.-]
DEW08_07340: molecular chaperone DnaK [K04043]
groL (DEW08_17450): chaperonin GroEL [K04077; EC 5.6.1.7]
groEL (DEW08_25710): molecular chaperone GroEL [K04077; EC 5.6.1.7]
DEW08_13115: RNA chaperone Hfq [K03666]
DEW08_12360: RNA degradosome polyphosphate kinase [K00937; EC 2.7.4.1]

This pathway is RNA degradation - Azospirillum thermophilum.
KEGG pathway azz03018
Class: Genetic Information Processing > Folding, sorting and degradation
